Protein homeostasis > ubiquitin-proteasome system > membrane-associated protein degradation > ER-associated protein degradation (ERAD) > delivery to proteasome
Fragaria vesca, MapMan bin assignment (PLAZA 5.0)

Identifier: 19.2.4.2.4
Parent bin: Protein homeostasis > ubiquitin-proteasome system > membrane-associated protein degradation > ER-associated protein degradation (ERAD)
Child terms with annotated genes: Protein homeostasis > ubiquitin-proteasome system > membrane-associated protein degradation > ER-associated protein degradation (ERAD) > delivery to proteasome > ubiquitin shuttling factor (RAD23) (3); Protein homeostasis > ubiquitin-proteasome system > membrane-associated protein degradation > ER-associated protein degradation (ERAD) > delivery to proteasome > ubiquitin shuttling factor (DDI1) (1); Protein homeostasis > ubiquitin-proteasome system > membrane-associated protein degradation > ER-associated protein degradation (ERAD) > delivery to proteasome > ubiquitin shuttling factor (DSK2) (2)

Protein homeostasis > ubiquitin-proteasome system > membrane-associated protein degradation > ER-associated protein degradation (ERAD) > delivery to proteasome > ubiquitin shuttling factor (RAD23) (3):
FvH4_4g27550, FvH4_6g28060, FvH4_6g45190

Protein homeostasis > ubiquitin-proteasome system > membrane-associated protein degradation > ER-associated protein degradation (ERAD) > delivery to proteasome > ubiquitin shuttling factor (DDI1) (1):
- FvH4_3g42010

Protein homeostasis > ubiquitin-proteasome system > membrane-associated protein degradation > ER-associated protein degradation (ERAD) > delivery to proteasome > ubiquitin shuttling factor (DSK2) (2):
- FvH4_1g10501
- FvH4_2g16610
